Organism: Acer truncatum
Source: MapMan bin assignment (PLAZA 5.0)

Factor (2):
Atru.chr12.814 Atru.chr5.3325

Factor (1):
Atru.chr3.2871

Factor (2):
Atru.chr8.1447, Atru.chr9.2495

MapMan bin: Protein biosynthesis > ribosome biogenesis > small ribosomal subunit (SSU) > SSU processome > pre-40S ribosomal subunit nuclear assembly > MPP10 module
Identifier: 17.1.3.2.1.1
Parent bin: Protein biosynthesis > ribosome biogenesis > small ribosomal subunit (SSU) > SSU processome > pre-40S ribosomal subunit nuclear assembly
Child terms with annotated genes: Protein biosynthesis > ribosome biogenesis > small ribosomal subunit (SSU) > SSU processome > pre-40S ribosomal subunit nuclear assembly > MPP10 module > assembly factor (Imp3) (2); Protein biosynthesis > ribosome biogenesis > small ribosomal subunit (SSU) > SSU processome > pre-40S ribosomal subunit nuclear assembly > MPP10 module > assembly factor (Imp4) (1); Protein biosynthesis > ribosome biogenesis > small ribosomal subunit (SSU) > SSU processome > pre-40S ribosomal subunit nuclear assembly > MPP10 module > assembly factor (Mpp10) (2)
